# C5-Branched dibasic acid metabolism - Methanomethylophilus alvi
KEGG pathway max00660
Organism: Methanomethylophilus alvi (Prokaryotes > Archaea > Thermoplasmatota > Methanomethylophilus)
Genes are placed on KEGG's reference pathway by orthology. The organism may not use every step.
Class: Metabolism > Carbohydrate metabolism

[Isoleucine biosynthesis, pyruvate => 2-oxobutanoate (module M00535, partly present)]
(1) Pyruvate => (R)-2-Methylmalate. Reaction R07399. No gene is listed for this step.
(2) (R)-2-Methylmalate <=> 2-Methylmaleate. (R)-2-Methylmalate <=> 2-Methylmaleate + H2O (R03896, EC 4.2.1.35). Catalysed by 3-isopropylmalate/(R)-2-methylmalate dehydratase large subunit: MMALV_05870; 3-isopropylmalate/(R)-2-methylmalate dehydratase small subunit: MMALV_05880.
(3) 2-Methylmaleate <=> D-erythro-3-Methylmalate. 2-Methylmaleate + H2O <=> D-erythro-3-Methylmalate (R03898, EC 4.2.1.35). Catalysed by 3-isopropylmalate/(R)-2-methylmalate dehydratase large subunit: MMALV_05870; 3-isopropylmalate/(R)-2-methylmalate dehydratase small subunit: MMALV_05880.
(4) D-erythro-3-Methylmalate <=> 2-Oxobutanoate. 2-Oxobutanoate + CO2 + NADH + H+ <=> D-erythro-3-Methylmalate + NAD+ (R00994, EC 1.1.1.85). Catalysed by 3-isopropylmalate dehydrogenase: MMALV_05890.

[Further reactions]
  Pyruvate => (S)-2-Acetolactate. (S)-2-Acetolactate + CO2 <=> 2 Pyruvate (R00226, EC 2.2.1.6). Catalysed by acetolactate synthase I/II/III large subunit: MMALV_15130, MMALV_15170; acetolactate synthase I/III small subunit: MMALV_00740.
